Photosynthesis > photorespiration
Lonicera japonica, MapMan bin assignment (PLAZA 5.0)

Identifier: 1.3
Parent bin: Photosynthesis
Child terms with annotated genes: Photosynthesis > photorespiration > phosphoglycolate phosphatase (2); Photosynthesis > photorespiration > glycolate oxidase (4); Photosynthesis > photorespiration > aminotransferase activities (3); Photosynthesis > photorespiration > glycine decarboxylase complex (6); Photosynthesis > photorespiration > serine hydroxymethyltransferase (SHM) (9); Photosynthesis > photorespiration > hydroxypyruvate reductase activities (8); Photosynthesis > photorespiration > glycerate kinase (1); Photosynthesis > photorespiration > glycerate:glycolate transporter (1)

Photosynthesis > photorespiration > phosphoglycolate phosphatase (2):
Lj8C197G11, Lj1A1248G38

Photosynthesis > photorespiration > glycolate oxidase (4):
Lj1C1172G8 Lj1C808T6 Lj2A319T37 Lj8C141T3

Photosynthesis > photorespiration > aminotransferase activities (3):
Lj6C811T7 Lj3A187G31 Lj3C181G6

Photosynthesis > photorespiration > glycine decarboxylase complex (6):
Lj1A1232G87 Lj2A350T59 Lj6A697T24 Lj7C271T2 Lj7C275T3 Lj8A291T58

Photosynthesis > photorespiration > serine hydroxymethyltransferase (SHM) (9):
Lj2A429T85, Lj4A83G70, Lju912A1T31, Lj9A303T72, Lj4A176T37, Lj8C553T0, Lj7C9T4, Lj6C380T12, Lj8C555T0

Photosynthesis > photorespiration > hydroxypyruvate reductase activities (8):
Lj8A243T43 Lj5A58T68 Lj9A509T91 Lj2A202T60 Lj9A573T81 Lj7C524T15 Lj5C178T12 Lj9A509T90

Photosynthesis > photorespiration > glycerate kinase (1):
- Lj9A505T66

Photosynthesis > photorespiration > glycerate:glycolate transporter (1):
Lj8A318T44
